(S)-3-hydroxy-3-methylglutaryl-CoA degradation in Anhinga anhinga

Class: Metabolic intermediate metabolism. Proteins placed by automatic annotation (unreviewed entries).

Sub-pathway: acetoacetate from (S)-3-hydroxy-3-methylglutaryl-CoA
Step 1 of 1: hydroxymethylglutaryl-CoA lyase (EC 4.1.3.4). Genes: Hmgcll1 (ANHANH_R01919, A0A851PFZ9), Hmgcl (ANHANH_R02338, A0A851QC76)
  (3S)-3-hydroxy-3-methylglutaryl-CoA = acetoacetate + acetyl-CoA [RHEA:24404]
